Organism: Histophilus somni 2336, genome GCF_000019405.1 (Gammaproteobacteria); 6 of 6 orthologous groups of one pathway present.

- RnfA, Na+-translocating ferredoxin:NAD+ oxidoreductase RNF, RnfA subunit (COG4657; EC 7.2.1.2): HSM_RS07945 (WP_012340683.1, 193 aa)
  2 reduced [2Fe-2S]-[ferredoxin] + Na(+)(in) + NAD(+) + H(+) = 2 oxidized [2Fe-2S]-[ferredoxin] + Na(+)(out) + NADH
- RnfB, Na+-translocating ferredoxin:NAD+ oxidoreductase RNF, RnfB subunit (COG2878; EC 7.2.1.2): HSM_RS07950 (WP_012340684.1, 196 aa)
  2 reduced [2Fe-2S]-[ferredoxin] + Na(+)(in) + NAD(+) + H(+) = 2 oxidized [2Fe-2S]-[ferredoxin] + Na(+)(out) + NADH
- RnfC, Na+-translocating ferredoxin:NAD+ oxidoreductase  RNF, RnfC subunit (COG4656; EC 7.2.1.2): HSM_RS02505 (WP_012341330.1, 250 aa), HSM_RS07955 (WP_012340685.1, 706 aa)
  2 reduced [2Fe-2S]-[ferredoxin] + Na(+)(in) + NAD(+) + H(+) = 2 oxidized [2Fe-2S]-[ferredoxin] + Na(+)(out) + NADH
- RnfD, Na+-translocating ferredoxin:NAD+ oxidoreductase  RNF, RnfD subunit (COG4658; EC 7.2.1.2): HSM_RS07960 (WP_012340686.1, 363 aa)
  2 reduced [2Fe-2S]-[ferredoxin] + Na(+)(in) + NAD(+) + H(+) = 2 oxidized [2Fe-2S]-[ferredoxin] + Na(+)(out) + NADH
- RnfE, Na+-translocating ferredoxin:NAD+ oxidoreductase  RNF, RnfE subunit (COG4660; EC 7.2.1.2): HSM_RS07970 (WP_012340688.1, 238 aa)
  2 reduced [2Fe-2S]-[ferredoxin] + Na(+)(in) + NAD(+) + H(+) = 2 oxidized [2Fe-2S]-[ferredoxin] + Na(+)(out) + NADH
- RnfG, Na+-translocating ferredoxin:NAD+ oxidoreductase RNF, RnfG subunit (COG4659; EC 7.2.1.2): HSM_RS07965 (WP_012340687.1, 207 aa)
  2 reduced [2Fe-2S]-[ferredoxin] + Na(+)(in) + NAD(+) + H(+) = 2 oxidized [2Fe-2S]-[ferredoxin] + Na(+)(out) + NADH

Pathway or system: Na+-translocating Fd:NADH oxidoreductase.
